Acetyl-CoA biosynthesis in Luteibacter yeojuensis

Class: Metabolic intermediate biosynthesis. Proteins placed by automatic annotation (unreviewed entries).

Sub-pathway: acetyl-CoA from acetate
Step 1 of 2: acetate kinase (EC 2.7.2.1). Genes: ackA (VI08_12525, A0A0F3KMY8), ackA (HBF32_03205, A0A7X5QSA0)
  acetate + ATP = acetyl phosphate + ADP [RHEA:11352]
